Malonyl-CoA biosynthesis in Aerolutibacter ruishenii

Class: Lipid metabolism. Proteins placed by automatic annotation (unreviewed entries).

Sub-pathway: malonyl-CoA from acetyl-CoA
Step 1 of 1: biotin carboxylase (EC 6.3.4.14). Genes: IP93_01912 (A0A562LRZ6)
  N(6)-biotinyl-L-lysyl-[protein] + hydrogencarbonate + ATP = N(6)-carboxybiotinyl-L-lysyl-[protein] + ADP + phosphate + H(+) [RHEA:13501]
Step 1 of 1: acetyl-CoA carboxytransferase (EC 2.1.3.15). Genes: accA (IP93_01687, A0A562LSI1), accD (IP93_00915, A0A562LYE3)
  N(6)-carboxybiotinyl-L-lysyl-[protein] + acetyl-CoA = N(6)-biotinyl-L-lysyl-[protein] + malonyl-CoA [RHEA:54728]
